A KEGG organism pathway
Organism: Martelella mediterranea (Prokaryotes > Bacteria > Alphaproteobacteria > Martelella)
Projected from a reference pathway through KEGG orthologs, so not all of it need apply to this organism.

Reaction sequence 1:
(1) Sulfate <=> Adenylyl sulfate. ATP + Sulfate <=> Diphosphate + Adenylyl sulfate (R00529, EC 2.7.7.4). Catalysed by bifunctional enzyme CysN/CysC: cysNC (Mame_04145); sulfate adenylyltransferase subunit 2: cysD (Mame_04146).
(2) Adenylyl sulfate => 3'-Phosphoadenylyl sulfate. ATP + Adenylyl sulfate <=> ADP + 3'-Phosphoadenylyl sulfate (R00509, EC 2.7.1.25). Catalysed by bifunctional enzyme CysN/CysC: cysNC.
(3) 3'-Phosphoadenylyl sulfate => Sulfite. Thioredoxin + 3'-Phosphoadenylyl sulfate <=> Thioredoxin disulfide + Sulfite + Adenosine 3',5'-bisphosphate (R02021, EC 1.8.4.8). Catalysed by phosphoadenosine phosphosulfate reductase: cysH (Mame_03829).
(4) Sulfite <=> Hydrogen sulfide. Hydrogen sulfide + 3 NADP+ + 3 H2O <=> Sulfite + 3 NADPH + 3 H+ (R00858, EC 1.8.1.2). Catalysed by sulfite reductase (NADPH) flavoprotein alpha-component: narB (Mame_04180); sulfite reductase (NADPH) hemoprotein beta-component: sir (Mame_02966).

Reaction sequence 2:
(1) L-Serine => O-Acetyl-L-serine. L-Serine + Acetyl-CoA <=> O-Acetyl-L-serine + CoA (R00586, EC 2.3.1.30). Catalysed by serine O-acetyltransferase: cysE (Mame_03485).
(2) O-Acetyl-L-serine + Hydrogen sulfide => L-Cysteine. O-Acetyl-L-serine + Hydrogen sulfide <=> L-Cysteine + Acetate (R00897, EC 2.5.1.47). Catalysed by cysteine synthase: cysK1 (Mame_01049), cbs (Mame_02526).

Further reactions:
  3-(Methylthio)propanoyl-CoA => 3-(Methylthio)acryloyl-CoA. 3-(Methylthio)propanoyl-CoA + Acceptor <=> 3-(Methylthio)acryloyl-CoA + Reduced acceptor (R11130, EC 1.3.99.41). Catalysed by 3-(methylsulfanyl)propanoyl-CoA dehydrogenase: mmgC_8 (Mame_04627).
  3'-Phosphoadenylyl sulfate => Adenylyl sulfate. 3'-Phosphoadenylyl sulfate + H2O <=> Adenylyl sulfate + Orthophosphate (R00508, EC 3.1.3.7). Catalysed by 3'(2'), 5'-bisphosphate nucleotidase: cysQ (Mame_04144).
  O-Succinyl-L-homoserine + Hydrogen sulfide => Succinate + L-Homocysteine. O-Succinyl-L-homoserine + Hydrogen sulfide <=> L-Homocysteine + Succinate (R01288, EC 2.5.1.-). Catalysed by O-succinylhomoserine sulfhydrylase: metZ (Mame_01981).
  Hydrogen sulfide => Polysulfide. n Hydrogen sulfide + n Quinone <=> Polysulfide + n Hydroquinone (R10152, EC 1.8.5.4). Catalysed by sulfide:quinone oxidoreductase: fccB (Mame_00227).
  Sulfite => Sulfate. Sulfite + Quinone + H2O <=> Sulfate + Hydroquinone (R11487, EC 1.8.5.6). Catalysed by sulfite dehydrogenase (quinone) subunit SoeA: psrA (Mame_01876); sulfite dehydrogenase (quinone) subunit SoeB: ttrB_1 (Mame_01877); sulfite dehydrogenase (quinone) subunit SoeC: Mame_01878.
  Thiosulfate => Sulfite. Thiosulfate + Cyanide ion <=> Sulfite + Thiocyanate (R01931, EC 2.8.1.1). Catalysed by thiosulfate/3-mercaptopyruvate sulfurtransferase: sseA (Mame_02524).
  L-Homoserine => O-Succinyl-L-homoserine. Succinyl-CoA + L-Homoserine <=> CoA + O-Succinyl-L-homoserine (R01777, EC 2.3.1.46). Catalysed by homoserine O-succinyltransferase/O-acetyltransferase: metA (Mame_04104).

Other genes on the map:
  cysP (Mame_01393): Thiosulfate-binding protein precursor [K02048]
  cysT (Mame_01392): Sulfate transport system permease protein CysT [K02046]
  cysW_1 (Mame_01391): Sulfate transport system permease protein CysW [K02047]
  cysA_3 (Mame_01390): Sulfate/thiosulfate import ATP-binding protein CysA [K02045; EC 7.3.2.3]
  tauA (Mame_04310): Sulfate starvation-induced protein 1 [K15551]
  ssuC_9 (Mame_04312): Putative aliphatic sulfonates transport permease protein SsuC [K15552]
  tauB_2 (Mame_04311): Taurine import ATP-binding protein TauB [K10831; EC 7.6.2.7]
  ssuA_2 (Mame_04819): Putative aliphatic sulfonates-binding protein precursor [K15553]
  ssuC_11 (Mame_04817): Putative aliphatic sulfonates transport permease protein SsuC [K15554]
  ssuB_4 (Mame_04818): Aliphatic sulfonates import ATP-binding protein SsuB [K15555; EC 7.6.2.14]

Name of this pathway: Sulfur metabolism - Martelella mediterranea
KEGG pathway mmed00920
Class: Metabolism > Energy metabolism

Modules complete in this genome:
  Cysteine biosynthesis, serine => cysteine (M00021)
  Assimilatory sulfate reduction, sulfate => H2S (M00176)
